Rathayibacter toxicus FH232
===========================

Carbohydrate-active enzymes of this genome, by CAZy family (locus or protein name [GenBank protein]).
Taxonomy ID: 145458
Lineage: cellular organisms; Bacteria; Bacillati; Actinomycetota; Actinomycetes; Micrococcales; Microbacteriaceae; Rathayibacter
Glycoside Hydrolases (GH) in 14 proteins; GlycosylTransferases (GT) in 42 proteins; Polysaccharide Lyases (PL) in 1 proteins; Carbohydrate Esterases (CE) in 2 proteins; Carbohydrate-Binding Modules (CBM) in 3 proteins

GH1
  BSG36_09590 [QOD10153.1]
GH13
  BSG36_01665 [QOD10720.1]
  BSG36_05320 (TreY) [QOD11352.1]
  BSG36_06120 [QOD09559.1]
  BSG36_07950 [QOD11542.1]
GH15
  BSG36_07825 [QOD09847.1]
GH28
  BSG36_01255 [QOD10652.1]
GH38
  BSG36_03110 [QOD10967.1]
GH39
  BSG36_10045 [QOD10236.1]
GH65
  BSG36_00675 [QOD10559.1]
GHnc
  BSG36_01650 [QOD10718.1]
GT1
  BSG36_00845 [QOD10585.1]
GT2
  BSG36_00265 [QOD10483.1]
  BSG36_03670 [QOD11463.1]
  BSG36_02675 [QOD10886.1]
  BSG36_01540 [QOD10704.1]
  BSG36_02665 [QOD11445.1]
  BSG36_06535 [QOD09631.1]
GT4
  BSG36_02690 [QOD10888.1]
  BSG36_01900 [QOD10760.1]
  BSG36_04280 [QOD11173.1]
  BSG36_01395 [QOD10678.1]
  BSG36_02710 [QOD10892.1]
  BSG36_06565 [QOD11514.1]
  BSG36_03635 [QOD11058.1]
  BSG36_04175 [QOD11153.1]
  BSG36_05255 (GlgA) [QOD11341.1]
  BSG36_02715 [QOD10893.1]
  BSG36_03675 [QOD11065.1]
  BSG36_07650 [QOD11537.1]
  BSG36_00865 [QOD10588.1]
  BSG36_03660 [QOD11063.1]
  BSG36_00840 [QOD10584.1]
  BSG36_05280 [QOD11345.1]
  BSG36_02645 [QOD11444.1]
  BSG36_03655 [QOD11062.1]
  BSG36_08450 [QOD09952.1]
  BSG36_02730 [QOD10896.1]
GT9
  BSG36_07630 [QOD09814.1]
  BSG36_07640 [QOD09815.1]
  BSG36_07675 [QOD09820.1]
GT20
  BSG36_07800 [QOD09844.1]
GT28
  BSG36_06895 [QOD09687.1]
GT39
  BSG36_08315 [QOD09928.1]
GT51
  BSG36_01405 [QOD10680.1]
  BSG36_04085 [QOD11136.1]
  BSG36_01955 [QOD10770.1]
GT119
  BSG36_06900 (FtsW) [QOD09688.1]
  BSG36_00110 [QOD10457.1]
GTnc
  BSG36_07695 [QOD09824.1]
  BSG36_02760 [QOD10901.1]
  BSG36_01835 [QOD10748.1]
  BSG36_07645 [QOD09816.1]
PL1
  BSG36_01460 (fragment) [QOD10689.1]
CE14
  BSG36_03490 [QOD11034.1]
  BSG36_03280 (McA) [QOD10997.1]
CBM48+GH13
  BSG36_05315 (GlgX) [QOD11492.1]
  BSG36_06125 (GlgB) [QOD09560.1]
  BSG36_05325 (TreZ) [QOD11353.1]